A KEGG organism pathway
Organism: Phyllostomus hastatus (greater spear-nosed bat) (Eukaryotes > Animals > Mammals > Chiroptera)
Projected from a reference pathway through KEGG orthologs, so not all of it need apply to this organism.

[Interactions and regulation (reference wiring, genes placed by orthology)]
* TGFB1/TGFB2/TGFB3 activates TGFBR1/TGFBR2.
* TGFBR1/TGFBR2 activates SMAD3.
* ADP activates STK11.
* STK11 activates PRKAA1 group (PRKAA1, PRKAA2, PRKAB2, PRKAB1, PRKAG1, PRKAG2, PRKAG3) and FOXO1 group (FOXO1, FOXO3, FOXO4, FOXO6) by phosphorylation.
* PRKAA1 group activates FOXO1 group by phosphorylation.
* AMP activates STK11.
* SMAD4 activates SMAD3.
* MAPK10/MAPK9/MAPK8 activates FOXO1 group by phosphorylation.
* STK4 activates FOXO1 group by phosphorylation.
* NLK inhibits FOXO1 group by phosphorylation.
* IGF1 activates IGF1R.
* IGF1R activates IRS1/IRS2/IRS4.
* IRS1/IRS2/IRS4 activates PIK3CA group (PIK3CA, PIK3CB, PIK3CD, PIK3R1, PIK3R2, 123832298 [PIK3R1_2_3]).
* PIK3CA group activates Phosphatidylinositol-3,4,5-trisphosphate.
* Phosphatidylinositol-3,4,5-trisphosphate activates PDPK1.
* PDPK1 activates CHUK/IKBKB, AKT1/AKT2/AKT3 and SGK1/SGK2/123833270 [SGK3] by phosphorylation.
* SGK1/SGK2/123833270 [SGK3] inhibits FOXO1 group by phosphorylation.
* AKT1/AKT2/AKT3 activates CHUK/IKBKB by phosphorylation.
* AKT1/AKT2/AKT3 inhibits FOXO1 group by phosphorylation.
* CHUK/IKBKB inhibits FOXO1 group by phosphorylation.
* CHUK/IKBKB inhibits PTEN.
* PTEN inhibits Phosphatidylinositol-3,4,5-trisphosphate by dephosphorylation.
* INS activates INSR.
* INSR activates IRS1/IRS2/IRS4.
* SETD7 inhibits FOXO1 group by methylation.
* L-Glutamate activates GRM1.
* GRM1 binds HOMER2/HOMER1/HOMER3 and AGAP2.
* HOMER2/HOMER1/HOMER3 indirectly activates PIK3CA group.
* AGAP2 indirectly activates PIK3CA group.
* IL6 indirectly activates STAT3.
* STAT3 activates FOXO1 group.
* IL10 indirectly activates STAT3.
* 123816089 [CSNK1E] activates FOXO1 group by phosphorylation.
* MAPK12 group (MAPK12, MAPK11, MAPK13, MAPK14) activates FOXO1 group by phosphorylation.
* CDK2 inhibits FOXO1 group by phosphorylation.
* PRMT1 activates FOXO1 group by methylation.
* USP7/123818223 [USP7] inhibits FOXO1 group.
* FOXO1 group induces expression of CCNB1/CCNB2/CCNB3, CCND1/CCND2, CCNG2, CDKN2B, CDKN2D, CDKN1A, CDKN1B, RBL2, PLK1 group (PLK1, PLK2, PLK3, PLK4), GADD45B/GADD45G/GADD45A, FASLG, BCL2L11, TNFSF10, BCL6, BNIP3, ATG12, GABARAPL2/GABARAP/GABARAPL1, CAT, SOD2, ATM, PCK1/PCK2, G6PC3/G6PC1/G6PC2, IL7R, KLF2, S1PR1/S1PR4, RAG1/RAG2, FBXO25/FBXO32 and DEPP1.
* EGF activates EGFR.
* EGFR activates GRB2.
* GRB2 activates SOS2/SOS1.
* SOS2/SOS1 activates HRAS/KRAS/NRAS.
* HRAS/KRAS/NRAS activates BRAF/RAF1/ARAF.
* BRAF/RAF1/ARAF activates MAP2K1/MAP2K2 by phosphorylation.
* MAP2K1/MAP2K2 activates MAPK1/MAPK3 by phosphorylation.
* MAPK1/MAPK3 inhibits FOXO1 group by phosphorylation.

[Genes]
* PRKAB2 (123804388): 5'-AMP-activated protein kinase subunit beta-2 isoform X1 [K07199]
* NRAS (123804414): GTPase NRas [K07828]
* S1PR1 (123804692): sphingosine 1-phosphate receptor 1 [K04288]
* TGFB2 (123804941): transforming growth factor beta-2 proprotein isoform X1 [K13376]
* IRS4 (123805137): insulin receptor substrate 4 [K17446]
* RBL2 (123805724): retinoblastoma-like protein 2 isoform X1 [K16332]
* GABARAPL2 (123806191): gamma-aminobutyric acid receptor-associated protein-like 2 [K08341]
* MAPK1 (123806569): mitogen-activated protein kinase 1 [K04371; EC 2.7.11.24]
* EGF (123806865): pro-epidermal growth factor isoform X1 [K04357]
* MAPK10 (123806902): mitogen-activated protein kinase 10 isoform X1 [K04440; EC 2.7.11.24]
* CREBBP (123807079): CREB-binding protein isoform X1 [K04498; EC 2.3.1.48]
* PDPK1 (123807097): 3-phosphoinositide-dependent protein kinase 1 [K06276; EC 2.7.11.1]
* MAPK9 (123807193): mitogen-activated protein kinase 9 isoform X1 [K04440; EC 2.7.11.24]
* HRAS (123807317): GTPase HRas isoform X1 [K02833]
* INS (123807354): insulin isoform X1 [K04526]
* IRS2 (123807405): insulin receptor substrate 2 isoform X1 [K07187]
* FBXO25 (123807427): F-box only protein 25 isoform X1 [K10305]
* IKBKB (123807522): inhibitor of nuclear factor kappa-B kinase subunit beta isoform X1 [K07209; EC 2.7.11.10]
* SOS2 (123807983): son of sevenless homolog 2 isoform X1 [K03099]
* SMAD3 (123808094): mothers against decapentaplegic homolog 3 isoform X1 [K23605]
* MAP2K1 (123808110): dual specificity mitogen-activated protein kinase kinase 1 isoform X1 [K04368; EC 2.7.12.2]
* CCNB2 (123808416): G2/mitotic-specific cyclin-B2 [K21770]
* AKT1 (123808608): RAC-alpha serine/threonine-protein kinase [K04456; EC 2.7.11.1]
* TGFB3 (123808879): transforming growth factor beta-3 proprotein [K13377]
* SLC2A4 (123809243): solute carrier family 2, facilitated glucose transporter member 4 [K07191]
* GABARAP (123809255): gamma-aminobutyric acid receptor-associated protein [K08341]
* HOMER2 (123809708): homer protein homolog 2 [K15010]
* IGF1R (123809769): insulin-like growth factor 1 receptor isoform X1 [K05087; EC 2.7.10.1]
* CAT (123809957): catalase [K03781; EC 1.11.1.6]
* RAG1 (123810057): V(D)J recombination-activating protein 1 [K10628; EC 2.3.2.27]
* RAG2 (123810225): V(D)J recombination-activating protein 2 [K10988]
* IGF1 (123810596): insulin-like growth factor I isoform X1 [K05459]
* SOS1 (123811120): son of sevenless homolog 1 isoform X1 [K03099]
* EGFR (123811124): epidermal growth factor receptor isoform X1 [K04361; EC 2.7.10.1]
* INSR (123811181): insulin receptor isoform X1 [K04527; EC 2.7.10.1]
* IL6 (123811876): interleukin-6 isoform X1 [K05405]
* BCL2L11 (123812072): bcl-2-like protein 11 isoform X1 [K16341]
* KRAS (123812406): GTPase KRas isoform X1 [K07827]
* AGAP2 (123812770): arf-GAP with GTPase, ANK repeat and PH domain-containing protein 2 isoform X1 [K17848]
* CDKN1B (123812935): cyclin-dependent kinase inhibitor 1B [K06624]
* CDK2 (123813020): cyclin-dependent kinase 2 isoform X1 [K02206; EC 2.7.11.22]
* MDM2 (123813040): E3 ubiquitin-protein ligase Mdm2 isoform X1 [K06643; EC 2.3.2.27]
* PRKAG1 (123813127): 5'-AMP-activated protein kinase subunit gamma-1 isoform X1 [K07200]
* CCND2 (123813418): G1/S-specific cyclin-D2 [K10151]
* MAP2K2 (123813640): dual specificity mitogen-activated protein kinase kinase 2 [K04369; EC 2.7.12.2]
* STK11 (123813698): serine/threonine-protein kinase STK11 isoform X1 [K07298; EC 2.7.11.1]
* SETD7 (123813703): histone-lysine N-methyltransferase SETD7 [K11431; EC 2.1.1.364]
* S1PR4 (123813750): sphingosine 1-phosphate receptor 4 [K04293]
* PLK4 (123813827): serine/threonine-protein kinase PLK4 isoform X1 [K08863; EC 2.7.11.21]
* GADD45B (123813874): growth arrest and DNA damage-inducible protein GADD45 beta [K04402]
* RAF1 (123814364): RAF proto-oncogene serine/threonine-protein kinase isoform X1 [K04366; EC 2.7.11.1]
* STK4 (123814838): serine/threonine-protein kinase 4 [K04411]
* PCK1 (123815008): phosphoenolpyruvate carboxykinase, cytosolic [GTP] [K01596; EC 4.1.1.32]
* SGK2 (123815277): serine/threonine-protein kinase Sgk2 isoform X1 [K13303; EC 2.7.11.1]
* USP7 (123815473): ubiquitin carboxyl-terminal hydrolase 7 isoform X1 [K11838; EC 3.4.19.12]
* GADD45G (123815560): growth arrest and DNA damage-inducible protein GADD45 gamma [K04402]
* EP300 (123816025): histone acetyltransferase p300 isoform X1 [K04498; EC 2.3.1.48]
* 123816089: casein kinase I isoform X1 [K08960; EC 2.7.11.1]
* MAPK12 (123816206): mitogen-activated protein kinase 12 [K04441; EC 2.7.11.24]
* MAPK11 (123816247): mitogen-activated protein kinase 11 isoform X1 [K04441; EC 2.7.11.24]
* GADD45A (123816474): growth arrest and DNA damage-inducible protein GADD45 alpha [K04402]
* STAT3 (123816770): signal transducer and activator of transcription 3 isoform X1 [K04692]
* G6PC3 (123817295): glucose-6-phosphatase 3 isoform X1 [K01084; EC 3.1.3.9]
* GRB2 (123817350): growth factor receptor-bound protein 2 [K04364]
* G6PC1 (123817418): glucose-6-phosphatase catalytic subunit 1 [K01084; EC 3.1.3.9]
* NLK (123817421): serine/threonine-protein kinase NLK isoform X1 [K04468; EC 2.7.11.24]
* PRKAG2 (123817947): 5'-AMP-activated protein kinase subunit gamma-2 isoform X1 [K07200]
* ATG12 (123818024): ubiquitin-like protein ATG12 [K08336]
* ATM (123818096): serine-protein kinase ATM isoform X1 [K04728; EC 2.7.11.1]
* 123818223: ubiquitin carboxyl-terminal hydrolase 7 [K11838; EC 3.4.19.12]
* FASLG (123818449): tumor necrosis factor ligand superfamily member 6 [K04389]
* FOXO1 (123818794): forkhead box protein O1 [K07201]
* GABARAPL1 (123819402): gamma-aminobutyric acid receptor-associated protein-like 1 [K08341]
* PLK2 (123819557): serine/threonine-protein kinase PLK2 [K08861; EC 2.7.11.21]
* CDKN2B (123819579): cyclin-dependent kinase 4 inhibitor B [K04685]
* TGFBR1 (123819748): TGF-beta receptor type-1 [K04674; EC 2.7.11.30]
* PCK2 (123820444): phosphoenolpyruvate carboxykinase [GTP], mitochondrial [K01596; EC 4.1.1.32]
* FOXG1 (123820473): forkhead box protein G1 [K09385]
* IL10 (123820638): interleukin-10 [K05443]
* PRKAB1 (123820791): 5'-AMP-activated protein kinase subunit beta-1 [K07199]
* MAPK8 (123820887): mitogen-activated protein kinase 8 isoform X1 [K04440; EC 2.7.11.24]
* DEPP1 (123820893): LOW QUALITY PROTEIN: protein DEPP1 [K27679]
* SIRT1 (123821051): NAD-dependent protein deacetylase sirtuin-1 isoform X1 [K11411; EC 2.3.1.286]
* G6PC2 (123821322): glucose-6-phosphatase 2 [K01084; EC 3.1.3.9]
* SGK1 (123821687): serine/threonine-protein kinase Sgk1 isoform X1 [K13302; EC 2.7.11.1]
* GRM1 (123821691): metabotropic glutamate receptor 1 isoform X1 [K04603]
* SOD2 (123821738): superoxide dismutase [Mn], mitochondrial [K04564; EC 1.15.1.1]
* FOXO3 (123821950): forkhead box protein O3 [K09408]
* CDKN1A (123822234): cyclin-dependent kinase inhibitor 1 [K06625]
* MAPK13 (123822258): mitogen-activated protein kinase 13 [K04441; EC 2.7.11.24]
* MAPK14 (123822259): mitogen-activated protein kinase 14 isoform X1 [K04441; EC 2.7.11.24]
* TGFB1 (123823713): transforming growth factor beta-1 proprotein [K13375]
* AKT2 (123823743): RAC-beta serine/threonine-protein kinase [K04456; EC 2.7.11.1]
* FOXO4 (123824358): forkhead box protein O4 [K12358]
* PIK3R1 (123824527): phosphatidylinositol 3-kinase regulatory subunit alpha isoform X1 [K02649]
* SKP2 (123824539): S-phase kinase-associated protein 2 isoform X1 [K03875]
* PRKAA1 (123824594): 5'-AMP-activated protein kinase catalytic subunit alpha-1 isoform X1 [K07198; EC 2.7.11.31]
* HOMER1 (123824621): homer protein homolog 1 isoform X1 [K15010]
* CCNB1 (123824694): G2/mitotic-specific cyclin-B1 [K05868]
* IL7R (123824890): interleukin-7 receptor subunit alpha [K05072]
* PLK1 (123825417): serine/threonine-protein kinase PLK1 [K06631; EC 2.7.11.21]
* MAPK3 (123825523): mitogen-activated protein kinase 3 [K04371; EC 2.7.11.24]
* SMAD4 (123825966): mothers against decapentaplegic homolog 4 [K04501]
* PIK3CA (123826750): phosphatidylinositol 4,5-bisphosphate 3-kinase catalytic subunit alpha isoform [K00922; EC 2.7.1.153]
* BCL6 (123826766): B-cell lymphoma 6 protein [K15618]
* TNFSF10 (123827114): tumor necrosis factor ligand superfamily member 10 [K04721]
* PIK3R2 (123828291): phosphatidylinositol 3-kinase regulatory subunit beta [K02649]
* KLF2 (123828303): Krueppel-like factor 2 [K17845]
* CDKN2D (123828339): cyclin-dependent kinase 4 inhibitor D [K06623]
* HOMER3 (123828387): homer protein homolog 3 [K15010]
* CHUK (123828668): inhibitor of nuclear factor kappa-B kinase subunit alpha isoform X1 [K04467; EC 2.7.11.10]
* IRS1 (123828676): insulin receptor substrate 1 [K16172]
* BNIP3 (123828920): BCL2/adenovirus E1B 19 kDa protein-interacting protein 3 [K15464]
* PTEN (123829008): phosphatidylinositol 3,4,5-trisphosphate 3-phosphatase and dual-specificity protein phosphatase PTEN [K01110; EC 3.1.3.16, 3.1.3.48, 3.1.3.67]
* PRKAG3 (123829421): 5'-AMP-activated protein kinase subunit gamma-3 [K07200]
* CCND1 (123829562): G1/S-specific cyclin-D1 [K04503]
* BRAF (123829653): serine/threonine-protein kinase B-raf isoform X1 [K04365; EC 2.7.11.1]
* PRMT1 (123830277): protein arginine N-methyltransferase 1 isoform X1 [K11434; EC 2.1.1.319]
* PRKAA2 (123830412): 5'-AMP-activated protein kinase catalytic subunit alpha-2 isoform X1 [K07198; EC 2.7.11.31]
* TGFBR2 (123830471): TGF-beta receptor type-2 isoform X1 [K04388; EC 2.7.11.30]
* PIK3CB (123830565): phosphatidylinositol 4,5-bisphosphate 3-kinase catalytic subunit beta isoform isoform X1 [K00922; EC 2.7.1.153]
* CCNG2 (123831331): cyclin-G2 [K10146]
* FOXO6 (123831537): forkhead box protein O6 [K17847]
* PIK3CD (123831922): phosphatidylinositol 4,5-bisphosphate 3-kinase catalytic subunit delta isoform isoform X1 [K00922; EC 2.7.1.153]
* PLK3 (123832161): serine/threonine-protein kinase PLK3 [K08862; EC 2.7.11.21]
* AKT3 (123832297): RAC-gamma serine/threonine-protein kinase [K04456; EC 2.7.11.1]
* 123832298: phosphatidylinositol 3-kinase regulatory subunit gamma isoform X1 [K02649]
* ARAF (123832643): serine/threonine-protein kinase A-Raf isoform X1 [K08845; EC 2.7.11.1]
* CCNB3 (123832789): G2/mitotic-specific cyclin-B3 [K21771]
* FBXO32 (123833028): F-box only protein 32 isoform X1 [K10305]
* 123833270: serine/threonine-protein kinase Sgk3 isoform X1 [K13304; EC 2.7.11.1]

[Compounds on the reference map, across all species]
ADP; AMP; L-Glutamate; D-Glucose; Phosphatidylinositol-3,4,5-trisphosphate

The pathway described above: FoxO signaling pathway - Phyllostomus hastatus (greater spear-nosed bat)
KEGG pathway phas04068
Class: Environmental Information Processing > Signal transduction

The forkhead box O (FOXO) family of transcription factors regulates the expression of genes in cellular physiological events including apoptosis, cell-cycle control, glucose metabolism, oxidative stress resistance, and longevity. A central regulatory mechanism of FOXO proteins is phosphorylation by the serine-threonine kinase Akt/protein kinase B (Akt/PKB), downstream of phosphatidylinositol 3-kinase (PI3K), in response to insulin or several growth factors. Phosphorylation at three conserved residues results in the export of FOXO proteins from the nucleus to the cytoplasm, thereby decreasing expression of FOXO target genes. In contrast, the stress-activated c-Jun N-terminal kinase (JNK) and the energy sensing AMP-activated protein kinase (AMPK), upon oxidative and nutrient stress stimuli phosphorylate and activate FoxOs. Aside from PKB, JNK and AMPK, FOXOs are regulated by multiple players through several post-translational modifications, including phosphorylation, but also acetylation, methylation and ubiquitylation.

[Related pathways]
* Glycolysis / Gluconeogenesis; Citrate cycle (TCA cycle); Oxidative phosphorylation; MAPK signaling pathway; Cell cycle; Ubiquitin mediated proteolysis; Autophagy - animal; PI3K-Akt signaling pathway; Apoptosis; TGF-beta signaling pathway; JAK-STAT signaling pathway; Insulin signaling pathway
